Hydrolases: acting on carbon-sulfur bonds (EC 3.13) in the metabolic network seed_Seed257313_1 of Bordetella pertussis (strain Tohama I / ATCC BAA-589 / NCTC 13251)

- S-Adenosyl-L-homocysteine hydrolase (rxn00141): S-adenosyl-L-homocysteine + H2O <=> adenosine + L-homocysteine [cytoplasm]. Genes: peg.2711. EC 3.13.2.1
